AGORA2 Cardiobacterium valvarum F0432: Tryptophan metabolism
Organism: Cardiobacterium valvarum F0432
9 reactions and 7 genes.

1. anthranilate synthase (ANS), EC 4.1.3.27
   chorismate + L-glutamine -> anthranilate + L-glutamate + H+ + Pyruvate  (cytosol)
   Genes: HMPREF9080_RS02380 and HMPREF9080_RS04385

2. anthranilate phosphoribosyltransferase (ANPRT), EC 2.4.2.18
   anthranilate + 5-Phospho-alpha-D-ribose 1-diphosphate -> Diphosphate + N-(5-Phospho-D-ribosyl)anthranilate  (cytosol)
   Genes: HMPREF9080_RS00605

3. phosphoribosylanthranilate isomerase (PRAI), EC 5.3.1.24
   N-(5-Phospho-D-ribosyl)anthranilate <-> 1-(2-Carboxyphenylamino)-1-deoxy-D-ribulose 5-phosphate  (cytosol)
   Genes: HMPREF9080_RS08260

4. indole-3-glycerol-phosphate synthase (IGPS), EC 4.1.1.48
   1-(2-Carboxyphenylamino)-1-deoxy-D-ribulose 5-phosphate + H+ -> C-(3-Indolyl)-glycerol 3-phosphate + CO2 + H2O  (cytosol)
   Genes: HMPREF9080_RS00610

5. tryptophan synthase (indoleglycerol phosphate) (TRPS1), EC 4.2.1.20
   C-(3-Indolyl)-glycerol 3-phosphate + L-serine -> Glyceraldehyde 3-phosphate + H2O + L-tryptophan  (cytosol)
   Genes: HMPREF9080_RS08270 and HMPREF9080_RS08265

6. (1S,2R)-1-C-(indol-3-yl)glycerol 3-phosphate (TRPS3r), EC 4.2.1.20
   C-(3-Indolyl)-glycerol 3-phosphate <-> Glyceraldehyde 3-phosphate + Indole  (cytosol)
   Genes: HMPREF9080_RS08270 and HMPREF9080_RS08265

7. Tryptophanase (L-tryptophan) (TRPAS2), EC 4.1.99.1
   H2O + L-tryptophan <-> Indole + Ammonium + Pyruvate  (cytosol)

8. tryptophan synthase (indole) (TRPS2), EC 4.2.1.122, 4.2.1.20
   Indole + L-serine -> H2O + L-tryptophan  (cytosol)
   Genes: HMPREF9080_RS08265 and HMPREF9080_RS08270

9. anthranilate synthase 2 (ANS2), EC 4.1.3.27
   chorismate + Ammonium -> anthranilate + H2O + H+ + Pyruvate  (cytosol)
   Genes: HMPREF9080_RS02380 and HMPREF9080_RS04385